# L1CAM
Organism: Bos taurus

Ligands in cell-cell communication lists:
1. ALCAM (CD166 antigen): listed by ConnectomeDB2025; inferred from the human pair; PMID 31300520
2. CD24: listed by ConnectomeDB2025; inferred from the human pair; PMID 11283023, 9048906
3. L1CAM: listed by ConnectomeDB2025; inferred from the human pair; PMID 22983139
4. NCAN: listed by ConnectomeDB2025; inferred from the human pair; PMID 10934197
5. SEMA3A: listed by ConnectomeDB2025; inferred from the human pair; PMID 15121181